A KEGG organism pathway
Organism: Niveibacterium terrae (Prokaryotes > Bacteria > Betaproteobacteria > Niveibacterium)
The steps and any description are KEGG's general ones. This genome's genes are matched to them by orthology.
Only part of this genome's gene assignments is listed here.

Genes:
icd (ACHFB9_06595): isocitrate dehydrogenase [K00031; EC 1.1.1.42]
nudC (ACHFB9_15945): NAD+ diphosphatase [K03426; EC 3.6.1.22]

This pathway is Peroxisome - Niveibacterium terrae.
KEGG pathway ntb04146
Class: Cellular Processes > Transport and catabolism
